Organism: Centropus bengalensis. Proteins placed by automatic annotation (unreviewed entries).

Member: 3-hydroxyacyl-[acyl-carrier-protein] dehydratase (EC 4.2.1.59); 3-oxoacyl-[acyl-carrier-protein] reductase (EC 1.1.1.100); beta-ketoacyl-[acyl-carrier-protein] synthase I (EC 2.3.1.41); [acyl-carrier-protein] S-malonyltransferase (EC 2.3.1.39); enoyl-[acyl-carrier-protein] reductase (NADPH, Re-specific) (EC 1.3.1.39); enoyl-[acyl-carrier-protein] reductase (EC 1.3.1.104); oleoyl-[acyl-carrier-protein] hydrolase (EC 3.1.2.14); [acyl-carrier-protein] S-acetyltransferase (EC 2.3.1.38). Genes: Fasn (CENBEN_R14440, A0A852LPX9)
  a (3R)-hydroxyacyl-[ACP] = a (2E)-enoyl-[ACP] + H2O [RHEA:13097]
  (3R)-hydroxydecanoyl-[ACP] = (2E)-decenoyl-[ACP] + H2O [RHEA:41860]
  a (3R)-hydroxyacyl-[ACP] + NADP(+) = a 3-oxoacyl-[ACP] + NADPH + H(+) [RHEA:17397]
  a fatty acyl-[ACP] + malonyl-[ACP] + H(+) = a 3-oxoacyl-[ACP] + holo-[ACP] + CO2 [RHEA:22836]
  holo-[ACP] + malonyl-CoA = malonyl-[ACP] + CoA [RHEA:41792]
  dodecanoyl-[ACP] + malonyl-[ACP] + H(+) = 3-oxotetradecanoyl-[ACP] + holo-[ACP] + CO2 [RHEA:41884]
  tetradecanoyl-[ACP] + malonyl-[ACP] + H(+) = 3-oxohexadecanoyl-[ACP] + holo-[ACP] + CO2 [RHEA:41900]
  decanoyl-[ACP] + malonyl-[ACP] + H(+) = 3-oxododecanoyl-[ACP] + holo-[ACP] + CO2 [RHEA:41868]
  hexanoyl-[ACP] + malonyl-[ACP] + H(+) = 3-oxooctanoyl-[ACP] + holo-[ACP] + CO2 [RHEA:41836]
  octanoyl-[ACP] + malonyl-[ACP] + H(+) = 3-oxodecanoyl-[ACP] + holo-[ACP] + CO2 [RHEA:41852]
  butanoyl-[ACP] + malonyl-[ACP] + H(+) = 3-oxohexanoyl-[ACP] + holo-[ACP] + CO2 [RHEA:41820]
  a 2,3-saturated acyl-[ACP] + NADP(+) = a (2E)-enoyl-[ACP] + NADPH + H(+) [RHEA:22564]
  (3R)-hydroxyhexadecanoyl-[ACP] = (2E)-hexadecenoyl-[ACP] + H2O [RHEA:41908]
  3-oxohexanoyl-[ACP] + NADPH + H(+) = (3R)-hydroxyhexanoyl-[ACP] + NADP(+) [RHEA:41824]
  hexadecanoyl-[ACP] + malonyl-[ACP] + H(+) = 3-oxooctadecanoyl-[ACP] + holo-[ACP] + CO2 [RHEA:41916]
  3-oxooctanoyl-[ACP] + NADPH + H(+) = (3R)-hydroxyoctanoyl-[ACP] + NADP(+) [RHEA:41840]
  3-oxohexadecanoyl-[ACP] + NADPH + H(+) = (3R)-hydroxyhexadecanoyl-[ACP] + NADP(+) [RHEA:41904]
  (3R)-hydroxytetradecanoyl-[ACP] = (2E)-tetradecenoyl-[ACP] + H2O [RHEA:41892]
  (3R)-hydroxyhexanoyl-[ACP] = (2E)-hexenoyl-[ACP] + H2O [RHEA:41828]
  3-oxodecanoyl-[ACP] + NADPH + H(+) = (3R)-hydroxydecanoyl-[ACP] + NADP(+) [RHEA:41856]
  (3R)-hydroxybutanoyl-[ACP] = (2E)-butenoyl-[ACP] + H2O [RHEA:41808]
  (3R)-hydroxydodecanoyl-[ACP] = (2E)-dodecenoyl-[ACP] + H2O [RHEA:41876]
  (2E)-butenoyl-[ACP] + NADPH + H(+) = butanoyl-[ACP] + NADP(+) [RHEA:41812]
  3-oxobutanoyl-[ACP] + NADPH + H(+) = (3R)-hydroxybutanoyl-[ACP] + NADP(+) [RHEA:41804]
  (3R)-hydroxyoctanoyl-[ACP] = (2E)-octenoyl-[ACP] + H2O [RHEA:41844]
  tetradecanoyl-[ACP] + H2O = tetradecanoate + holo-[ACP] + H(+) [RHEA:30123]
  holo-[ACP] + acetyl-CoA = acetyl-[ACP] + CoA [RHEA:41788]
  3-oxododecanoyl-[ACP] + NADPH + H(+) = (3R)-hydroxydodecanoyl-[ACP] + NADP(+) [RHEA:41872]
  acetyl-[ACP] + malonyl-[ACP] + H(+) = 3-oxobutanoyl-[ACP] + holo-[ACP] + CO2 [RHEA:41800]
  3-oxotetradecanoyl-[ACP] + NADPH + H(+) = (3R)-hydroxytetradecanoyl-[ACP] + NADP(+) [RHEA:41888]
  (2E)-hexenoyl-[ACP] + NADPH + H(+) = hexanoyl-[ACP] + NADP(+) [RHEA:41832]
  (2E)-hexadecenoyl-[ACP] + NADPH + H(+) = hexadecanoyl-[ACP] + NADP(+) [RHEA:41912]
  3-oxooctadecanoyl-[ACP] + NADPH + H(+) = (3R)-hydroxyoctadecanoyl-[ACP] + NADP(+) [RHEA:41920]
  (2E)-octenoyl-[ACP] + NADPH + H(+) = octanoyl-[ACP] + NADP(+) [RHEA:41848]
  (3R)-hydroxyoctadecanoyl-[ACP] = (2E)-octadecenoyl-[ACP] + H2O [RHEA:41924]
  (2E)-octadecenoyl-[ACP] + NADPH + H(+) = octadecanoyl-[ACP] + NADP(+) [RHEA:41928]
  (2E)-decenoyl-[ACP] + NADPH + H(+) = decanoyl-[ACP] + NADP(+) [RHEA:41864]
  (2E)-dodecenoyl-[ACP] + NADPH + H(+) = dodecanoyl-[ACP] + NADP(+) [RHEA:41880]
  (2E)-tetradecenoyl-[ACP] + NADPH + H(+) = tetradecanoyl-[ACP] + NADP(+) [RHEA:41896]
  hexadecanoyl-[ACP] + H2O = hexadecanoate + holo-[ACP] + H(+) [RHEA:41932]
Member: [acyl-carrier-protein] S-malonyltransferase (EC 2.3.1.39). Genes: Mcat (CENBEN_R09054, A0A852LP20)
  holo-[ACP] + malonyl-CoA = malonyl-[ACP] + CoA [RHEA:41792]
Member: very-long-chain (3R)-3-hydroxyacyl-CoA dehydratase (EC 4.2.1.134). Genes: Hacd2 (CENBEN_R07465, A0A852LH53), Hacd3 (CENBEN_R07576, A0A852LLB1), Hacd1 (CENBEN_R08123, A0A852LYS8), Hacd4 (CENBEN_R05200, A0A852M2C5)
  a very-long-chain (3R)-3-hydroxyacyl-CoA = a very-long-chain (2E)-enoyl-CoA + H2O [RHEA:45812]
  (3R)-hydroxyhexadecanoyl-CoA = (2E)-hexadecenoyl-CoA + H2O [RHEA:39159]

Pathway: fatty acid biosynthesis (lipid metabolism) in Centropus bengalensis.
